EMBL GEMs Runella limosa DSM 17973: Tyrosine metabolism
Organism: Runella limosa DSM 17973
6 reactions and 5 genes.
The model file names no subsystems; reactions are grouped by the subsystem or pathway that their identifiers have in BiGG, VMH, KEGG or MetaCyc, so a group may be only a fragment of its pathway.

1. 4 Hydroxyphenylpyruvateoxygen oxidoreductase (34HPPOR), EC 1.13.11.27
   3-(4-Hydroxyphenyl)pyruvate + O2 → CO2 + Homogentisate  (cytosol)
   Genes: WP_028524791.1

2. Homogentisateoxygen 1 2 oxidoreductase  decyclizing (HGNTOR), EC 1.13.11.5
   O2 + Homogentisate → H+ + 4 Maleylacetoacetate  (cytosol)
   Genes: WP_028522831.1

3. Maleylacetoacetate isomerase (MACACI), EC 5.2.1.2
   4 Maleylacetoacetate → 4 Fumarylacetoacetate  (cytosol)

4. Fumarylacetoacetase (FUMAC), EC 3.7.1.2
   H2O + 4 Fumarylacetoacetate → Acetoacetate + Fumarate + H+  (cytosol)
   Genes: WP_028523185.1 or WP_028524655.1

5. 4 carboxy 2 hydroxymuconate 6 semialdehyde dehydrogenase (4C2HM6SADH), EC 1.2.1.60
   H2O + Nicotinamide adenine dinucleotide + 2-Hydroxy-5-carboxymethylmuconate-Semialdehyde → 2 H+ + Nicotinamide adenine dinucleotide - reduced + 5-Carboxymethyl-2-hydroxymuconate  (cytosol)

6. 2-hydroxyhepta-2,4-diene-1,7-dioate isomerase (HHDDI)
   2-Hydroxyhepta-2-4-dienedioate ⇌ 2-Oxohept-3-ene-1,7-dioate  (cytosol)
   Genes: WP_028527187.1

Genes: WP_028524791.1, WP_028523185.1, WP_028524655.1, WP_028522831.1, WP_028527187.1